L-histidine biosynthesis in Micrococcus terreus

Class: Amino-acid biosynthesis. Proteins placed by automatic annotation (unreviewed entries).

Sub-pathway: L-histidine from 5-phospho-alpha-D-ribose 1-diphosphate
Step 1 of 9: ATP phosphoribosyltransferase (EC 2.4.2.17). Genes: hisG (SAMN04487966_1025, A0A1I7MG04)
  1-(5-phospho-beta-D-ribosyl)-ATP + diphosphate = 5-phospho-alpha-D-ribose 1-diphosphate + ATP [RHEA:18473]
Step 2 of 9: phosphoribosyl-ATP diphosphatase (EC 3.6.1.31). Genes: hisE (SAMN04487966_1026, A0A1I7MFS0)
  1-(5-phospho-beta-D-ribosyl)-ATP + H2O = 1-(5-phospho-beta-D-ribosyl)-5'-AMP + diphosphate + H(+) [RHEA:22828]
Step 3 of 9: phosphoribosyl-AMP cyclohydrolase (EC 3.5.4.19); phosphoribosyl-ATP diphosphatase (EC 3.6.1.31). Genes: hisI (SAMN04487966_105169, A0A1I7MM36)
  1-(5-phospho-beta-D-ribosyl)-5'-AMP + H2O = 1-(5-phospho-beta-D-ribosyl)-5-[(5-phospho-beta-D-ribosylamino)methylideneamino]imidazole-4-carboxamide [RHEA:20049]
  1-(5-phospho-beta-D-ribosyl)-ATP + H2O = 1-(5-phospho-beta-D-ribosyl)-5'-AMP + diphosphate + H(+) [RHEA:22828]
Step 4 of 9: 1-(5-phosphoribosyl)-5-[(5-phosphoribosylamino)methylideneamino]imidazole-4-carboxamide isomerase (EC 5.3.1.16). Genes: hisA (SAMN04487966_102335, A0A1I7MHK0)
  1-(5-phospho-beta-D-ribosyl)-5-[(5-phospho-beta-D-ribosylamino)methylideneamino]imidazole-4-carboxamide = 5-[(5-phospho-1-deoxy-D-ribulos-1-ylimino)methylamino]-1-(5-phospho-beta-D-ribosyl)imidazole-4-carboxamide [RHEA:15469]
Step 5 of 9: imidazole glycerol-phosphate synthase (EC 4.3.2.10). Genes: hisF (SAMN04487966_1024, A0A1I7MFU0)
  5-[(5-phospho-1-deoxy-D-ribulos-1-ylimino)methylamino]-1-(5-phospho-beta-D-ribosyl)imidazole-4-carboxamide + L-glutamine = D-erythro-1-(imidazol-4-yl)glycerol 3-phosphate + 5-amino-1-(5-phospho-beta-D-ribosyl)imidazole-4-carboxamide + L-glutamate + H(+) [RHEA:24793]
Step 5 of 9: imidazole glycerol-phosphate synthase (EC 4.3.2.10); glutaminase (EC 3.5.1.2). Genes: hisH (SAMN04487966_102337, A0A1I7MHP9)
  5-[(5-phospho-1-deoxy-D-ribulos-1-ylimino)methylamino]-1-(5-phospho-beta-D-ribosyl)imidazole-4-carboxamide + L-glutamine = D-erythro-1-(imidazol-4-yl)glycerol 3-phosphate + 5-amino-1-(5-phospho-beta-D-ribosyl)imidazole-4-carboxamide + L-glutamate + H(+) [RHEA:24793]
  L-glutamine + H2O = L-glutamate + NH4(+) [RHEA:15889]
Step 6 of 9: imidazoleglycerol-phosphate dehydratase (EC 4.2.1.19). Genes: hisB (SAMN04487966_102338, A0A1I7MHI8)
  D-erythro-1-(imidazol-4-yl)glycerol 3-phosphate = 3-(imidazol-4-yl)-2-oxopropyl phosphate + H2O [RHEA:11040]
Step 7 of 9: histidinol-phosphate transaminase (EC 2.6.1.9). Genes: hisC (SAMN04487966_102339, A0A1I7MHK2)
  L-histidinol phosphate + 2-oxoglutarate = 3-(imidazol-4-yl)-2-oxopropyl phosphate + L-glutamate [RHEA:23744]
Step 8 of 9: histidinol-phosphatase (EC 3.1.3.15). Genes: SAMN04487966_102277 (A0A1I7MH89)
  L-histidinol phosphate + H2O = L-histidinol + phosphate [RHEA:14465]
Step 9 of 9: histidinol dehydrogenase (EC 1.1.1.23). Genes: hisD (SAMN04487966_103141, A0A1I7MJ71)
  L-histidinol + 2 NAD(+) + H2O = L-histidine + 2 NADH + 3 H(+) [RHEA:20641]
